RNA processing > organelle machinery > RNA modification > C-to-U RNA editing > PPR-type RNA editing factor activities > RNA editing factor (MEF14)
Chenopodium quinoa, MapMan bin assignment (PLAZA 5.0)

Identifier: 16.11.3.3.4.12
Parent bin: RNA processing > organelle machinery > RNA modification > C-to-U RNA editing > PPR-type RNA editing factor activities

Genes assigned to this bin (2):
- AUR62037835
- AUR62041074
